# Carbon fixation in photosynthetic organisms - Flagellatimonas centrodinii
KEGG pathway fce00710
Organism: Flagellatimonas centrodinii (Prokaryotes > Bacteria > other Gammaproteobacteria > Flagellatimonas)
The steps and any description are KEGG's general ones. This genome's genes are matched to them by orthology.
Class: Metabolism > Energy metabolism

[Reductive pentose phosphate cycle (Calvin cycle) (module M00165, partly present)]
1. CO2 + D-Ribulose 1,5-bisphosphate => 3-Phospho-D-glycerate. Reaction R00024. No gene is listed for this step.
2. 3-Phospho-D-glycerate => 3-Phospho-D-glyceroyl phosphate. ATP + 3-Phospho-D-glycerate <=> ADP + 3-Phospho-D-glyceroyl phosphate (R01512, EC 2.7.2.3). Catalysed by phosphoglycerate kinase: JN531_002260.
3. 3-Phospho-D-glyceroyl phosphate => D-Glyceraldehyde 3-phosphate. D-Glyceraldehyde 3-phosphate + Orthophosphate + NAD+ <=> 3-Phospho-D-glyceroyl phosphate + NADH + H+ (R01061, EC 1.2.1.12). Catalysed by glyceraldehyde 3-phosphate dehydrogenase (phosphorylating): gap (JN531_002265).
4. D-Glyceraldehyde 3-phosphate <=> Glycerone phosphate (R01015, EC 5.3.1.1). Catalysed by triosephosphate isomerase (TIM): tpiA (JN531_012025).
5. D-Glyceraldehyde 3-phosphate + Glycerone phosphate => D-Fructose 1,6-bisphosphate. D-Fructose 1,6-bisphosphate <=> Glycerone phosphate + D-Glyceraldehyde 3-phosphate (R01068, EC 4.1.2.13). Catalysed by fructose-bisphosphate aldolase, class I: JN531_013490.
6. D-Fructose 1,6-bisphosphate => D-Fructose 6-phosphate. D-Fructose 1,6-bisphosphate + H2O <=> D-Fructose 6-phosphate + Orthophosphate (R00762, EC 3.1.3.11). Catalysed by fructose-1,6-bisphosphatase I: JN531_005255.
7. D-Fructose 6-phosphate + D-Glyceraldehyde 3-phosphate <=> D-Erythrose 4-phosphate + D-Xylulose 5-phosphate (R01067, EC 2.2.1.1). Catalysed by transketolase: tkt (JN531_002270).
8. D-Erythrose 4-phosphate + Glycerone phosphate => Sedoheptulose 1,7-bisphosphate. Sedoheptulose 1,7-bisphosphate <=> Glycerone phosphate + D-Erythrose 4-phosphate (R01829, EC 4.1.2.13). Catalysed by fructose-bisphosphate aldolase, class I: JN531_013490.
9. From the product of step 7: D-Erythrose 4-phosphate + D-Fructose 6-phosphate => Sedoheptulose 7-phosphate + D-Glyceraldehyde 3-phosphate. Reaction R08575. No gene is listed for this step.
10. From the product of step 8: Sedoheptulose 1,7-bisphosphate => Sedoheptulose 7-phosphate. Reaction R01845. No gene is listed for this step.
11. Sedoheptulose 7-phosphate + D-Glyceraldehyde 3-phosphate <=> D-Ribose 5-phosphate + D-Xylulose 5-phosphate (R01641, EC 2.2.1.1). Catalysed by transketolase: tkt.
12. D-Ribose 5-phosphate <=> D-Ribulose 5-phosphate (R01056, EC 5.3.1.6). Catalysed by ribose 5-phosphate isomerase A: rpiA (JN531_009845).
13. From the product of step 11: D-Xylulose 5-phosphate => D-Ribulose 5-phosphate. D-Ribulose 5-phosphate <=> D-Xylulose 5-phosphate (R01529, EC 5.1.3.1). Catalysed by ribulose-phosphate 3-epimerase: rpe (JN531_004485).
14. D-Ribulose 5-phosphate => D-Ribulose 1,5-bisphosphate. ATP + D-Ribulose 5-phosphate <=> ADP + D-Ribulose 1,5-bisphosphate (R01523, EC 2.7.1.19). Catalysed by phosphoribulokinase: JN531_005170.

[Further reactions]
Oxaloacetate => (S)-Malate. (S)-Malate + NAD+ <=> Oxaloacetate + NADH + H+ (R00342, EC 1.1.1.37). Catalysed by malate dehydrogenase: JN531_006380.
Oxaloacetate => Phosphoenolpyruvate. ATP + Oxaloacetate <=> ADP + Phosphoenolpyruvate + CO2 (R00341, EC 4.1.1.49). Catalysed by phosphoenolpyruvate carboxykinase (ATP): JN531_000875.
(S)-Malate <=> Pyruvate + CO2. (S)-Malate + NADP+ <=> Pyruvate + CO2 + NADPH + H+ (R00216, EC 1.1.1.40). Catalysed by malate dehydrogenase (oxaloacetate-decarboxylating)(NADP+): JN531_002760.
